Tetrahydrofolate interconversion in Anabarilius grahami

Class: One-carbon metabolism. Proteins placed by automatic annotation (unreviewed entries).

Member: glycine hydroxymethyltransferase (EC 2.1.2.1). Genes: DPX16_15765 (A0A3N0YTB5)
  (6R)-5,10-methylene-5,6,7,8-tetrahydrofolate + glycine + H2O = (6S)-5,6,7,8-tetrahydrofolate + L-serine [RHEA:15481]
Member: formate--tetrahydrofolate ligase (EC 6.3.4.3). Genes: DPX16_20328 (A0A3N0XHY4)
  (6S)-5,6,7,8-tetrahydrofolate + formate + ATP = (6R)-10-formyltetrahydrofolate + ADP + phosphate [RHEA:20221]
Member: methenyltetrahydrofolate cyclohydrolase (EC 3.5.4.9); formate--tetrahydrofolate ligase (EC 6.3.4.3). Genes: DPX16_8509 (A0A3N0Y954)
  (6R)-5,10-methenyltetrahydrofolate + H2O = (6R)-10-formyltetrahydrofolate + H(+) [RHEA:23700]
  (6S)-5,6,7,8-tetrahydrofolate + formate + ATP = (6R)-10-formyltetrahydrofolate + ADP + phosphate [RHEA:20221]
Other members. Genes: DPX16_4065 (A0A3N0XZF0)
